Glycerol degradation via glycerol kinase pathway in Lentzea albidocapillata

Class: Polyol metabolism. Proteins placed by automatic annotation (unreviewed entries).

Sub-pathway: sn-glycerol 3-phosphate from glycerol
Step 1 of 1: glycerol kinase (EC 2.7.1.30). Genes: glpK (SAMN05660733_00441, A0A1W2A3F2), glpK (SAMN05660733_00444, A0A1W2A3S4), glpK (SAMN05660733_01124, A0A1W2B6W8), glpK (SAMN05660733_03219, A0A1W2DMC9)
  glycerol + ATP = sn-glycerol 3-phosphate + ADP + H(+) [RHEA:21644]
